Organism: Solanum tuberosum
Source: MapMan bin assignment (Mercator4 v7, UniTato)

Genes assigned to this bin (3):
- Soltu.DM.01G028790
- Soltu.DM.05G024440
- Soltu.DM.11G001030

MapMan bin: 3 > 1 > 2 > 6
Identifier: 3.1.2.6
Parent bin: 3 > 1 > 2
